L-methionine biosynthesis via salvage pathway in Bifidobacterium breve DSM 20213 = JCM 1192

Class: Amino-acid biosynthesis. Proteins placed by automatic annotation (unreviewed entries).

Other members. Genes: mtnN (BIFBRE_04371, D4BQJ8)
